Organism: Zea mays Oh7B
Source: MaizeGDB_E2P2_Oh7B E2P2 pathway table (computationally predicted pathway/genome database)

Reaction steps:
1. L-serine + acetyl-CoA => O-acetyl-L-serine + coenzyme A (EC 2.3.1.30)
   enzyme: serine O-acetyltransferase, encoded by Zm00038ab002890, Zm00038ab008450, Zm00038ab011840, Zm00038ab202440, Zm00038ab299880, Zm00038ab370080
2. O-acetyl-L-serine + hydrogen sulfide => L-cysteine + acetate + H+ (EC 2.5.1.47)
   enzyme: cysteine synthase, encoded by Zm00038ab009140, Zm00038ab033700, Zm00038ab084910, Zm00038ab090970, Zm00038ab129940, Zm00038ab152570, Zm00038ab341650, Zm00038ab392740, Zm00038ab392810, Zm00038ab392840, Zm00038ab392870

Genes (17): Zm00038ab002890, Zm00038ab008450, Zm00038ab011840, Zm00038ab202440, Zm00038ab299880, Zm00038ab370080, Zm00038ab009140, Zm00038ab033700, Zm00038ab084910, Zm00038ab090970, Zm00038ab129940, Zm00038ab152570, Zm00038ab341650, Zm00038ab392740, Zm00038ab392810, Zm00038ab392840, Zm00038ab392870

The pathway described above is: L-cysteine biosynthesis I

Identifier: CYSTSYN-PWY
Pathway class: L-cysteine Biosynthesis
Linked pathways: L-cysteine -> L-methionine biosynthesis I; L-serine -> L-serine biosynthesis I
Evidence in the reference record: experimental

Summary (from the reference record of this pathway):
Cysteine biosynthesis represents the final step of sulfate assimilatory reduction and the sole entry point of reduced sulfur into an organic form in plants. Serine provides the amino acid backbone for cysteine synthesis which proceeds via the acetyl-activated intermediate O-acetylserine. Cysteine is not only a protein constituent, but a substrate for methionine biosynthesis, and a precursor for the synthesis of essential molecules such as glutathione, thiamine, biotin and coenzyme A. Both enzymes and the whole pathway occur in plastids, cytosol, and mitochondria. There are possible cross-talk and compensation of cysteine biosynthesis among the three subcellular locations[PMID 17293560]. Regulation mechanisms (reviewed in[PMID 16386330]): SAT activity limits the rate of cysteine formation. The cytosolic SAT isoforms are feedback inhibited by cysteine. In addition, SAT activity is regulated via the cysteine synthase complex (CSC) which consists of a dimmer of homotrimer SAT and a homodimer OAS-TL. By forming the complex, SAT becomes active whereas OAS-TL becomes inactive. When sulfide is in limited supply and OAS accumulates, it triggers the dissociation of the CSC complex. Thus SAT becomes inactive and consequently the consumption of serine and acetyl-CoA stops. The Arabidopsis genome contains five SAT genes and nine OAS-TL genes. SAT1, 3 and 5 are the predominantly expressed isoforms. The high Km of SAT2 and 4 suggests these two isoforms not likely important for cysteine biosynthesis in vivo[PMID 15579666]. OAS-TL A1, B and C are the three most expressed OAS-TL genes and the activities of the three isoforms have been characterized[PMID 10940562].
